CTP biosynthesis via de novo pathway in Ancylobacter novellus DSM 506

Class: Pyrimidine metabolism. Proteins placed by automatic annotation (unreviewed entries).

Sub-pathway: UDP from UMP (UMPK route)
Step 1 of 1: UMP kinase (EC 2.7.4.22). Genes: pyrH (Snov_1836, D6ZYM8)
  UMP + ATP = UDP + ADP [RHEA:24400]

Sub-pathway: CTP from UDP
Step 2 of 2: CTP synthase (glutamine hydrolyzing) (EC 6.3.4.2). Genes: pyrG (Snov_1810, D6ZYK2)
  UTP + L-glutamine + ATP + H2O = CTP + L-glutamate + ADP + phosphate + 2 H(+) [RHEA:26426]
  L-glutamine + H2O = L-glutamate + NH4(+) [RHEA:15889]
  UTP + NH4(+) + ATP = CTP + ADP + phosphate + 2 H(+) [RHEA:16597]
